Pyruvate fermentation to lactate in Serinicoccus chungangensis

Class: Fermentation. Proteins placed by automatic annotation (unreviewed entries).

Sub-pathway: (S)-lactate from pyruvate
Step 1 of 1: L-lactate dehydrogenase (EC 1.1.1.27). Genes: ldh (AVL62_02285, A0A0W8I6B7)
  (S)-lactate + NAD(+) = pyruvate + NADH + H(+) [RHEA:23444]
